Pathway: Biosynthesis of various siderophores - Halostagnicola larsenii
KEGG pathway hlr00975
Organism: Halostagnicola larsenii (Prokaryotes > Archaea > Methanobacteriota > Halostagnicola)
Projected from a reference pathway through KEGG orthologs, so not all of it need apply to this organism.
Class: Metabolism > Biosynthesis of other secondary metabolites

[Reactions]
- Links L-Aspartate 4-semialdehyde and L-2,4-Diaminobutanoate. L-Glutamate + L-Aspartate 4-semialdehyde <=> 2-Oxoglutarate + L-2,4-Diaminobutanoate (R06977, EC 2.6.1.76). Catalysed by diaminobutyrate-2-oxoglutarate transaminase: HALLA_02250, HALLA_03550.
- Links L-2,4-Diaminobutanoate and 1,3-Diaminopropane. L-2,4-Diaminobutanoate <=> 1,3-Diaminopropane + CO2 (R07650, EC 4.1.1.86). Catalysed by L-2,4-diaminobutyrate decarboxylase: HALLA_03545, HALLA_21220.
- Cadaverine + FADH2 + Oxygen <=> N-Hydroxycadaverine + FAD + H2O (R13598, EC 1.14.13.-). Catalysed by putrescine/cadaverine/1,3-diaminopropane N-hydroxylase: HALLA_03530.

[Compounds on the reference map, across all species]
L-Glutamate; L-Lysine; L-Serine; L-Ornithine; Putrescine; Citrate; 3,4-Dihydroxybenzoate; Spermidine; L-Aspartate 4-semialdehyde; D-Ornithine; 1,3-Diaminopropane; O-Phospho-L-serine; N6-Hydroxy-L-lysine; Cadaverine; 3-Dehydroshikimate; L-2,4-Diaminobutanoate; L-2,3-Diaminopropanoate; N6-Acetyl-N6-hydroxy-L-lysine; Aerobactin; Deferoxamine; N2-Citryl-N6-acetyl-N6-hydroxy-L-lysine; 3,4-Dihydroxybenzoyl-[aryl-carrier protein]; (3,4-Dihydroxybenzoyl)adenylate; N-Citryl-spermidine; N1-(3,4-Dihydroxybenzoyl)-N8-citryl spermidine; N-[(2S)-2-Amino-2-carboxyethyl]-L-glutamate; N8,N'8-Citryl-bis(spermidine); N1-(3,4-Dihydroxybenzoyl)-N8,N'8-citryl-bis(spermidine); 2-[(L-Alanin-3-ylcarbamoyl)methyl]-2-hydroxybutanedioate; 2-[(2-Aminoethylcarbamoyl)methyl]-2-hydroxybutanedioate; 2-[(L-Alanin-3-ylcarbamoyl)methyl]-3-(2-aminoethylcarbamoyl)-2-hydroxypropanoate; Staphyloferrin B; N5-Citryl-D-ornithine; Staphyloferrin A; Petrobactin; N-Hydroxyputrescine; Pre-putrebactin; Putrebactin; N1-Hydroxy-N1-succinylputrescine; N1-Hydroxy-N1-succinylcadaverine; Bisucaberin B; Bisucaberin; O-Citrylserine; N-Citryl-ethanolamine; Diaminobutyryl-citryl-ethanolamine; alpha-Ketoglutaryl-diaminobutyryl-citryl-ethanolamine; Diaminobutyryl-citryl-ethanolamino-alpha-ketoglutarate; Achromobactin; Vibrioferrin; 4-[[(3S)-4-Amino-3-hydroxybutyl]-hydroxyamino]-4-oxobutanoic acid; Alcaligin; N-Hydroxycadaverine; Desferrioxamine G1; Desferrioxamine E; N4-Hydroxy-1-aminopropane; N4-Acetyl-N4-hydroxy-1-aminopropane; N1-Citryl-N4-acetyl-N4-hydroxy-1-aminopropane; Schizokinen; Rhizobactin 1021; Alanyl-O-citryl-aminoehanol; N-Hydroxy-N-acetylcadaverine; Rhizoferrin; N-Citryputrescine; N-Citrylornithine; Pre-alcaligin
